Pathway: Pentose phosphate pathway - Kosakonia radicincitans
KEGG pathway krd00030
Organism: Kosakonia radicincitans (Prokaryotes > Bacteria > Enterobacteria > Kosakonia)
Derived from the reference map by orthology, which does not show that the pathway is active here.
Class: Metabolism > Carbohydrate metabolism

[Pentose phosphate pathway (Pentose phosphate cycle) (module M00004, complete in this genome)]
Step 1: beta-D-Glucose 6-phosphate => D-Glucono-1,5-lactone 6-phosphate. beta-D-Glucose 6-phosphate + NADP+ <=> D-Glucono-1,5-lactone 6-phosphate + NADPH + H+ (R02736, EC 1.1.1.363, 1.1.1.49). Catalysed by glucose-6-phosphate 1-dehydrogenase: A3780_13760. Alternatively: beta-D-Glucose 6-phosphate + NAD+ <=> D-Glucono-1,5-lactone 6-phosphate + NADH + H+ (R10907, EC 1.1.1.363). Catalysed by glucose-6-phosphate 1-dehydrogenase: A3780_13760.
Step 2: D-Glucono-1,5-lactone 6-phosphate => 6-Phospho-D-gluconate. D-Glucono-1,5-lactone 6-phosphate + H2O <=> 6-Phospho-D-gluconate (R02035, EC 3.1.1.31). Catalysed by 6-phosphogluconolactonase: A3780_01220, A3780_06890.
Step 3: 6-Phospho-D-gluconate => D-Ribulose 5-phosphate. 6-Phospho-D-gluconate + NADP+ <=> D-Ribulose 5-phosphate + CO2 + NADPH + H+ (R01528, EC 1.1.1.44). Catalysed by 6-phosphogluconate dehydrogenase: A3780_14905. Alternatively: 6-Phospho-D-gluconate + NAD+ <=> D-Ribulose 5-phosphate + CO2 + NADH + H+ (R10221, EC 1.1.1.343). Catalysed by 6-phosphogluconate dehydrogenase: A3780_14905.
Step 4: D-Ribulose 5-phosphate <=> D-Xylulose 5-phosphate (R01529, EC 5.1.3.1). Catalysed by ribulose-phosphate 3-epimerase: A3780_22910.
Step 5: From the product of step 3: D-Ribulose 5-phosphate <=> D-Ribose 5-phosphate. D-Ribose 5-phosphate <=> D-Ribulose 5-phosphate (R01056, EC 5.3.1.6). Catalysed by ribose 5-phosphate isomerase A: A3780_20010; ribose 5-phosphate isomerase B: A3780_00400.
Step 6: D-Ribose 5-phosphate + D-Xylulose 5-phosphate <=> Sedoheptulose 7-phosphate + D-Glyceraldehyde 3-phosphate. Sedoheptulose 7-phosphate + D-Glyceraldehyde 3-phosphate <=> D-Ribose 5-phosphate + D-Xylulose 5-phosphate (R01641, EC 2.2.1.1). Catalysed by transketolase: A3780_05895, A3780_05900, A3780_15960, A3780_15965, A3780_16835, A3780_20055.
Step 7: Sedoheptulose 7-phosphate + D-Glyceraldehyde 3-phosphate <=> D-Erythrose 4-phosphate + D-Fructose 6-phosphate (R08575, EC 2.2.1.2). Catalysed by transaldolase: A3780_02385, A3780_16830.
Step 8: D-Erythrose 4-phosphate + D-Xylulose 5-phosphate <=> D-Fructose 6-phosphate + D-Glyceraldehyde 3-phosphate. D-Fructose 6-phosphate + D-Glyceraldehyde 3-phosphate <=> D-Erythrose 4-phosphate + D-Xylulose 5-phosphate (R01067, EC 2.2.1.1). Catalysed by transketolase: A3780_05895, A3780_05900, A3780_15960, A3780_15965, A3780_16835, A3780_20055.
Step 9: D-Fructose 6-phosphate <=> alpha-D-Glucose 6-phosphate. alpha-D-Glucose 6-phosphate <=> D-Fructose 6-phosphate (R13199, EC 5.3.1.9). Catalysed by glucose-6-phosphate isomerase: pgi (A3780_26140).
Step 10: alpha-D-Glucose 6-phosphate <=> beta-D-Glucose 6-phosphate (R02739, EC 5.3.1.9). Catalysed by glucose-6-phosphate isomerase: pgi.

[Entner-Doudoroff pathway, glucose-6P => glyceraldehyde-3P + pyruvate (module M00008, complete in this genome)]
Step 1: beta-D-Glucose 6-phosphate => D-Glucono-1,5-lactone 6-phosphate. Reaction R02736 (A3780_13760), as in step 1 of module M00004.
Step 2: D-Glucono-1,5-lactone 6-phosphate => 6-Phospho-D-gluconate. Reaction R02035 (A3780_01220, A3780_06890), as in step 2 of module M00004.
Step 3: 6-Phospho-D-gluconate => 2-Dehydro-3-deoxy-6-phospho-D-gluconate. 6-Phospho-D-gluconate <=> 2-Dehydro-3-deoxy-6-phospho-D-gluconate + H2O (R02036, EC 4.2.1.12). Catalysed by phosphogluconate dehydratase: A3780_13755.
Step 4: 2-Dehydro-3-deoxy-6-phospho-D-gluconate <=> D-Glyceraldehyde 3-phosphate + Pyruvate (R05605, EC 4.1.2.14). Catalysed by 2-dehydro-3-deoxyphosphogluconate aldolase / (4S)-4-hydroxy-2-oxoglutarate aldolase: A3780_13750.

[Formaldehyde assimilation, ribulose monophosphate pathway (module M00345, partly present)]
Step 1: D-Ribulose 5-phosphate + Formaldehyde <=> D-arabino-Hex-3-ulose 6-phosphate. Reaction R05338. No gene is listed for this step.
Step 2: D-arabino-Hex-3-ulose 6-phosphate <=> D-Fructose 6-phosphate (R05339, EC 5.3.1.27). Catalysed by 6-phospho-3-hexuloisomerase: A3780_18895.
Step 3: D-Fructose 6-phosphate => D-Fructose 1,6-bisphosphate. ATP + D-Fructose 6-phosphate <=> ADP + D-Fructose 1,6-bisphosphate (R00756, EC 2.7.1.11). Catalysed by 6-phosphofructokinase 1: A3780_25210; 6-phosphofructokinase 2: A3780_09415.
Step 4: D-Fructose 1,6-bisphosphate <=> D-Glyceraldehyde 3-phosphate. D-Fructose 1,6-bisphosphate <=> Glycerone phosphate + D-Glyceraldehyde 3-phosphate (R01068, EC 4.1.2.13). Catalysed by fructose-bisphosphate aldolase, class II: A3780_00340, A3780_18510, A3780_18515, A3780_20035; fructose-bisphosphate aldolase, class I: A3780_15195.

[Further reactions]
D-Ribose 5-phosphate <=> 5-Phospho-alpha-D-ribose 1-diphosphate. ATP + D-Ribose 5-phosphate <=> AMP + 5-Phospho-alpha-D-ribose 1-diphosphate (R01049, EC 2.7.6.1). Catalysed by ribose-phosphate pyrophosphokinase: A3780_12565, A3780_22810.
2-Dehydro-3-deoxy-D-gluconate => 2-Dehydro-3-deoxy-6-phospho-D-gluconate. ATP + 2-Dehydro-3-deoxy-D-gluconate <=> ADP + 2-Dehydro-3-deoxy-6-phospho-D-gluconate (R01541, EC 2.7.1.45). Catalysed by 2-dehydro-3-deoxygluconokinase: A3780_23705, A3780_23885.
D-Xylulose 5-phosphate => D-Glyceraldehyde 3-phosphate. D-Xylulose 5-phosphate + Orthophosphate <=> Acetyl phosphate + D-Glyceraldehyde 3-phosphate + H2O (R01621, EC 4.1.2.9). Catalysed by xylulose-5-phosphate/fructose-6-phosphate phosphoketolase: A3780_12855.
D-Fructose 1,6-bisphosphate => D-Fructose 6-phosphate. D-Fructose 1,6-bisphosphate + H2O <=> D-Fructose 6-phosphate + Orthophosphate (R00762, EC 3.1.3.11). Catalysed by fructose-1,6-bisphosphatase II: A3780_25250; fructose-1,6-bisphosphatase I: A3780_01130.
alpha-D-Glucose 6-phosphate <=> beta-D-Fructose 6-phosphate (R02740, EC 5.3.1.9). Catalysed by glucose-6-phosphate isomerase: pgi.
D-Gluconic acid => 6-Phospho-D-gluconate. ATP + D-Gluconic acid <=> ADP + 6-Phospho-D-gluconate (R01737, EC 2.7.1.12). Catalysed by gluconokinase: idnK (A3780_02485), gntK (A3780_23125).
D-Gluconic acid <=> 2-Keto-D-gluconic acid. D-Gluconic acid + NADP+ <=> 2-Keto-D-gluconic acid + NADPH + H+ (R01739, EC 1.1.1.215). Catalysed by glyoxylate/hydroxypyruvate/2-ketogluconate reductase: A3780_23895.
D-Ribose <=> D-Ribose 5-phosphate. ATP + D-Ribose <=> ADP + D-Ribose 5-phosphate (R01051, EC 2.7.1.15). Catalysed by ribokinase: A3780_03710, A3780_24870.
alpha-D-Ribose 1-phosphate <=> D-Ribose 5-phosphate (R01057, EC 5.4.2.2, 5.4.2.7). Catalysed by phosphoglucomutase: A3780_06575; phosphopentomutase: A3780_02270.
2-Deoxy-D-ribose 1-phosphate <=> 2-Deoxy-D-ribose 5-phosphate (R02749, EC 5.4.2.7). Catalysed by phosphopentomutase: A3780_02270.
2-Deoxy-D-ribose 5-phosphate <=> D-Glyceraldehyde 3-phosphate. 2-Deoxy-D-ribose 5-phosphate <=> D-Glyceraldehyde 3-phosphate + Acetaldehyde (R01066, EC 4.1.2.4). Catalysed by deoxyribose-phosphate aldolase: A3780_02260.
Deoxyribose <=> 2-Deoxy-D-ribose 5-phosphate. 2-Deoxy-D-ribose 5-phosphate + ADP <=> Deoxyribose + ATP (R02750, EC 2.7.1.15). Catalysed by ribokinase: A3780_03710, A3780_24870.
D-Glucose => D-Glucono-1,5-lactone. D-Glucose + Ubiquinone <=> D-Glucono-1,5-lactone + Ubiquinol (R06620, EC 1.1.5.2). Catalysed by quinoprotein glucose dehydrogenase: A3780_02890.
D-Ribose 1,5-bisphosphate => 5-Phospho-alpha-D-ribose 1-diphosphate. D-Ribose 1,5-bisphosphate + ATP <=> 5-Phospho-alpha-D-ribose 1-diphosphate + ADP (R06836, EC 2.7.4.23). Catalysed by ribose 1,5-bisphosphokinase: A3780_00420.

[Modules complete in this genome]
Glucuronate degradation, glucuronate => pyruvate + glyceraldehyde-3P (M00061)
Pentose phosphate pathway (Pentose phosphate cycle) (M00004)
PRPP biosynthesis, ribose-5P => PRPP (M00005)
Pentose phosphate pathway, oxidative phase, glucose-6P => ribulose-5P (M00006)
Pentose phosphate pathway, non-oxidative phase, fructose-6P => ribose-5P (M00007)
Entner-Doudoroff pathway, glucose-6P => glyceraldehyde-3P + pyruvate (M00008)
Galacturonate degradation, bacteria, galacturonate => pyruvate + glyceraldehyde-3P (M00631)
